Organism: Schrenkiella parvula
Source: MapMan bin assignment (PLAZA 5.0)

Salvage phytyl-diphosphate (1):
Sp5g33710

Isochorismate synthase (2):
Sp5g29830, Sp1g16850

Multifunctional protein (1):
Sp5g24020

2-succinylbenzoate:CoA ligase (1):
Sp1g26370

1,4-dihydroxy-2-naphthoyl-CoA synthase (1):
Sp2g04210

1,4-dihydroxy-2-naphthoyl-CoA thioesterase (3):
Sp1g35280, Sp1g35275, Sp2g19330

1,4-dihydroxy-2-naphtoate-phytyltransferase (1):
SpUN0430_0010

2-phytyl-1,4-naphthoquinone methyltransferase (1):
Sp1g20810

MapMan bin: Coenzyme metabolism > phylloquinone biosynthesis
Identifier: 7.14
Parent bin: Coenzyme metabolism
Child terms with annotated genes: Coenzyme metabolism > phylloquinone biosynthesis > salvage phytyl-diphosphate biosynthesis (1); Coenzyme metabolism > phylloquinone biosynthesis > isochorismate synthase (ICS) (2); Coenzyme metabolism > phylloquinone biosynthesis > multifunctional phylloquinone biosynthesis protein (PHYLLO) (1); Coenzyme metabolism > phylloquinone biosynthesis > 2-succinylbenzoate:CoA ligase (MenE) (1); Coenzyme metabolism > phylloquinone biosynthesis > 1,4-dihydroxy-2-naphthoyl-CoA synthase (MenB/DHNS) (1); Coenzyme metabolism > phylloquinone biosynthesis > 1,4-dihydroxy-2-naphthoyl-CoA thioesterase (MenH/DHNAT) (3); Coenzyme metabolism > phylloquinone biosynthesis > 1,4-dihydroxy-2-naphtoate-phytyltransferase (MenA/ABC4) (1); Coenzyme metabolism > phylloquinone biosynthesis > 2-phytyl-1,4-naphthoquinone methyltransferase (MenG) (1)
